Organism: Leersia perrieri
Source: PlantRegMap
Method: promoter scan with the factor's binding motif, no further support

Genes with the motif in their promoter (238):
EPlLPEG00000000237, EPlLPEG00000000241, EPlLPEG00000000779, EPlLPEG00000000795, EPlLPEG00000000990, EPlLPEG00000001459, EPlLPEG00000001465, EPlLPEG00000001618, EPlLPEG00000001673, EPlLPEG00000001809, EPlLPEG00000001962, EPlLPEG00000001978, LPERR01G02310, LPERR01G03800, LPERR01G05340, LPERR01G10350, LPERR01G12010, LPERR01G12040, LPERR01G13580, LPERR01G13830, LPERR01G16860, LPERR01G17060, LPERR01G17070, LPERR01G21870, LPERR01G22920,
LPERR01G24270, LPERR01G24650, LPERR01G26340, LPERR01G28990, LPERR01G30720, LPERR01G30980, LPERR01G31290, LPERR01G31540, LPERR01G32030, LPERR01G33190, LPERR01G33240, LPERR01G34630, LPERR01G35230, LPERR01G38460, LPERR01G38630, LPERR01G38950, LPERR01G38960, LPERR02G01010, LPERR02G01060, LPERR02G01070, LPERR02G02180, LPERR02G02580, LPERR02G02630, LPERR02G04450, LPERR02G08850,
LPERR02G11620, LPERR02G12050, LPERR02G16800, LPERR02G23370, LPERR02G23910, LPERR02G24780, LPERR02G28090, LPERR02G29940, LPERR02G30240, LPERR02G30590, LPERR02G31830, LPERR03G00490, LPERR03G01190, LPERR03G03110, LPERR03G05440, LPERR03G06340, LPERR03G07850, LPERR03G09340, LPERR03G10600, LPERR03G12800, LPERR03G13500, LPERR03G16200, LPERR03G16990, LPERR03G17080, LPERR03G17680,
LPERR03G18440, LPERR03G19730, LPERR03G20630, LPERR03G23420, LPERR03G24250, LPERR03G25970, LPERR03G26050, LPERR03G26380, LPERR03G27650, LPERR03G29220, LPERR03G30280, LPERR03G34450, LPERR03G35750, LPERR04G02870, LPERR04G03880, LPERR04G04190, LPERR04G05680, LPERR04G05690, LPERR04G06910, LPERR04G07270, LPERR04G08770, LPERR04G13150, LPERR04G13280, LPERR04G14570, LPERR04G15750,
LPERR04G20420, LPERR04G20480, LPERR04G21790, LPERR04G24130, LPERR04G24950, LPERR04G25390, LPERR04G25790, LPERR05G00400, LPERR05G03450, LPERR05G04380, LPERR05G04680, LPERR05G08550, LPERR05G09010, LPERR05G10090, LPERR05G10680, LPERR05G11620, LPERR05G13000, LPERR05G13130, LPERR05G14800, LPERR05G15040, LPERR05G15940, LPERR05G16620, LPERR05G17860, LPERR05G18710, LPERR05G20800,
LPERR05G22120, LPERR05G22780, LPERR05G23040, LPERR05G23380, LPERR06G01670, LPERR06G05320, LPERR06G06510, LPERR06G07430, LPERR06G09620, LPERR06G10040, LPERR06G10870, LPERR06G14050, LPERR06G15520, LPERR06G17030, LPERR06G17210, LPERR06G19350, LPERR07G04250, LPERR07G05990, LPERR07G09860, LPERR07G11190, LPERR07G15130, LPERR07G15140, LPERR07G15760, LPERR07G17420, LPERR07G17950,
LPERR07G19030, LPERR07G19930, LPERR07G20240, LPERR07G20450, LPERR07G23310, LPERR07G23520, LPERR07G24190, LPERR08G01160, LPERR08G02980, LPERR08G04360, LPERR08G05870, LPERR08G06160, LPERR08G06380, LPERR08G07540, LPERR08G07590, LPERR08G09790, LPERR08G14210, LPERR08G15350, LPERR09G01600, LPERR09G01900, LPERR09G02240, LPERR09G02290, LPERR09G05350, LPERR09G06860, LPERR09G08440,
LPERR09G12140, LPERR09G12490, LPERR09G12680, LPERR09G13650, LPERR09G14800, LPERR09G16120, LPERR10G00170, LPERR10G00410, LPERR10G00860, LPERR10G02550, LPERR10G04910, LPERR10G06550, LPERR10G07490, LPERR10G07870, LPERR10G09790, LPERR10G09810, LPERR10G09920, LPERR10G12500, LPERR10G13360, LPERR10G13960, LPERR10G14450, LPERR10G14570, LPERR10G15070, LPERR10G15530, LPERR11G01210,
LPERR11G02470, LPERR11G03390, LPERR11G03880, LPERR11G06620, LPERR11G07470, LPERR11G08030, LPERR11G09270, LPERR11G10170, LPERR11G11920, LPERR11G12150, LPERR11G12630, LPERR11G13460, LPERR11G14170, LPERR11G14770, LPERR11G15190, LPERR11G16390, LPERR11G18090, LPERR12G00250, LPERR12G00590, LPERR12G01340, LPERR12G01410, LPERR12G02500, LPERR12G02520, LPERR12G02590, LPERR12G03470,
LPERR12G03530, LPERR12G05440, LPERR12G05870, LPERR12G07430, LPERR12G07880, LPERR12G08070, LPERR12G08520, LPERR12G10770, LPERR12G11250, LPERR12G13660, LPERR12G16240, LPERR12G16250, RBCS

Regulon: LPERR03G29930 targets
